EMBL GEMs Thalassolituus oleivorans MIL 1: Sulfur metabolism
Organism: Thalassolituus oleivorans MIL 1
4 reactions and 2 genes.
The model file names no subsystems; reactions are grouped by the subsystem or pathway that their identifiers have in BiGG, VMH, KEGG or MetaCyc, so a group may be only a fragment of its pathway.

1. Adenosine 5'-phosphosulfate reductase;, EC 1.8.4.10
   Adenosine 5'-phosphosulfate + Reduced thioredoxin -> AMP + 2 H+ + Sulfite + Oxidized thioredoxin  (cytosol)
   Genes: WP_015486775.1

2. FMNH2 dependent monooxygenase
   Reduced FMN + O2 + Taurine -> Aminoacetaldehyde + FMN + H+ + H2O + Sulfite  (cytosol)

3. Aminoacetaldehyde oxidation
   Aminoacetaldehyde + H2O + NAD+ -> Glycine + 2 H+ + NADH  (cytosol)
   Genes: WP_015485304.1

4. Metanesulfonate reductase  NADPH2, EC 1.8.2.2
   3 H2O + 3 NADP+ + Methanethiol <-> 4 H+ + Methanesulfonate + 3 NADPH  (cytosol)

Genes: WP_015485304.1, WP_015486775.1